MapMan bin: Nutrient uptake > metal homeostasis > copper > regulation > copper homeostasis regulator (SPL7)
Species: Panicum hallii
Database: MapMan bin assignment (PLAZA 5.0)
Identifier: 25.4.3.1.1
Parent bin: Nutrient uptake > metal homeostasis > copper > regulation

Genes assigned to this bin (1):
- Pahal.3G283300
